Fatty acids biosynthesis in Pseudorhodoplanes sinuspersici RIPI110

Genome GCF_002119765.1 (Alphaproteobacteria); 15 of 15 orthologous groups present.

- AccA, Acetyl-CoA carboxylase alpha subunit (COG0825; EC 6.4.1.2): CAK95_RS10485 (WP_086091331.1, 323 aa)
- AccB, Biotin carboxyl carrier protein (COG0511): CAK95_RS25245 (WP_245303516.1, 156 aa)
- AccC, Biotin carboxylase (COG0439; EC 6.3.4.14): CAK95_RS25250 (WP_086090426.1, 450 aa)
- AccD, Acetyl-CoA carboxylase beta subunit (COG0777; EC 6.4.1.2): CAK95_RS10990 (WP_086091346.1, 301 aa)
- FabD, Malonyl CoA-acyl carrier protein transacylase (COG0331; EC 2.3.1.39): CAK95_RS25900 (WP_086090568.1, 318 aa)
- FabH, 3-oxoacyl-[acyl-carrier-protein] synthase III (COG0332; EC 2.3.1.41;EC 2.3.1.180): CAK95_RS22515 (WP_086089958.1, 325 aa), CAK95_RS23025 (WP_198343754.1, 340 aa)
- FabG, 3-oxoacyl-[acyl-carrier-protein] reductase (COG1028; EC 1.1.1.100): CAK95_RS00100 (WP_086085972.1, 258 aa), CAK95_RS00405 (WP_086086026.1, 251 aa), CAK95_RS00895 (WP_086086116.1, 255 aa), CAK95_RS01075 (WP_157699485.1, 263 aa), CAK95_RS01325 (WP_086086193.1, 273 aa), CAK95_RS01485 (WP_086086219.1, 247 aa), CAK95_RS01565 (WP_086086229.1, 250 aa), CAK95_RS03875 (WP_086086732.1, 226 aa), CAK95_RS05200 (WP_086086970.1, 259 aa), CAK95_RS05450 (WP_086087010.1, 252 aa), CAK95_RS06200 (WP_086087137.1, 253 aa), CAK95_RS07400 (WP_086087333.1, 251 aa), CAK95_RS07460 (WP_086087345.1, 254 aa), CAK95_RS07910 (WP_086087421.1, 263 aa), CAK95_RS08245 (WP_086087479.1, 252 aa), CAK95_RS09910 (WP_086091316.1, 253 aa), CAK95_RS09945 (WP_086091319.1, 246 aa), CAK95_RS10350 (WP_086091328.1, 241 aa), CAK95_RS10645 (WP_086087896.1, 246 aa), CAK95_RS12915 (WP_086088282.1, 239 aa), CAK95_RS12975 (WP_086088293.1, 257 aa), CAK95_RS13235 (WP_086088341.1, 335 aa), CAK95_RS15070 (WP_086088641.1, 265 aa), CAK95_RS15850 (WP_086088780.1, 251 aa), CAK95_RS15935 (WP_086088796.1, 300 aa), CAK95_RS15980 (WP_086088805.1, 254 aa), CAK95_RS16185 (WP_086088839.1, 256 aa), CAK95_RS17055 (WP_086088987.1, 271 aa), CAK95_RS17080 (WP_157699655.1, 253 aa), CAK95_RS17945 (WP_086089150.1, 259 aa), CAK95_RS20355 (WP_086089573.1, 233 aa), CAK95_RS20600 (WP_086089617.1, 250 aa), CAK95_RS21745 (WP_086091570.1, 272 aa), CAK95_RS23545 (WP_086090128.1, 245 aa), CAK95_RS25145 (WP_086090406.1, 686 aa), CAK95_RS25895 (WP_086091669.1, 245 aa), CAK95_RS25980 (WP_086091671.1, 246 aa), CAK95_RS26810 (WP_086090732.1, 2510 aa), CAK95_RS27135 (WP_086090794.1, 252 aa), CAK95_RS27160 (WP_086090798.1, 239 aa), CAK95_RS27620 (WP_086090884.1, 251 aa), CAK95_RS27740 (WP_086090905.1, 270 aa), CAK95_RS28270 (WP_086090996.1, 246 aa), CAK95_RS28360 (WP_086091009.1, 261 aa), CAK95_RS28425 (WP_086091718.1, 260 aa), CAK95_RS28825 (WP_245303566.1, 258 aa)
- FabA, 3-hydroxymyristoyl/3-hydroxydecanoyl-[acyl carrier protein] dehydratase (COG0764; EC 4.2.1.59): CAK95_RS09110 (WP_086087630.1, 175 aa), CAK95_RS20170 (WP_086089544.1, 161 aa), CAK95_RS23005 (WP_086090038.1, 153 aa)
- FabI, Enoyl-[acyl-carrier-protein] reductase (COG0623; EC 1.3.1.9): CAK95_RS09125 (WP_086087633.1, 271 aa), CAK95_RS15880 (WP_086088785.1, 272 aa)
- FabB, 3-oxoacyl-[acyl-carrier-protein] synthase (COG0304; EC 2.3.1.41): CAK95_RS09115 (WP_086087631.1, 405 aa), CAK95_RS20160 (WP_086089542.1, 424 aa), CAK95_RS20165 (WP_086089543.1, 395 aa), CAK95_RS25885 (WP_086090564.1, 418 aa)
- PaaJ, Acetyl-CoA acetyltransferase (COG0183; EC 2.3.1.9): CAK95_RS03295 (WP_198343798.1, 391 aa), CAK95_RS05590 (WP_086087033.1, 402 aa), CAK95_RS06165 (WP_086087131.1, 402 aa), CAK95_RS06195 (WP_086087136.1, 417 aa), CAK95_RS10345 (WP_086091327.1, 392 aa), CAK95_RS11510 (WP_086088048.1, 402 aa), CAK95_RS26200 (WP_086090624.1, 397 aa), CAK95_RS27425 (WP_086090845.1, 389 aa)
- FadB, 3-hydroxyacyl-CoA dehydrogenase (COG1250; EC 1.1.1.35): CAK95_RS05585 (WP_086087032.1, 735 aa), CAK95_RS11505 (WP_086088047.1, 704 aa), CAK95_RS11950 (WP_086091359.1, 293 aa), CAK95_RS14940 (WP_086088619.1, 320 aa), CAK95_RS17050 (WP_086088986.1, 299 aa), CAK95_RS17190 (WP_086091485.1, 696 aa), CAK95_RS27080 (WP_086090785.1, 326 aa)
- CaiD, Enoyl-CoA hydratase/carnithine racemase (COG1024; EC 4.2.1.17;EC 4.2.1.149): CAK95_RS00165 (WP_086085982.1, 250 aa), CAK95_RS01400 (WP_086086206.1, 246 aa), CAK95_RS05585 (WP_086087032.1, 735 aa), CAK95_RS06185 (WP_086087134.1, 268 aa), CAK95_RS06540 (WP_086087187.1, 261 aa), CAK95_RS07170 (WP_086087292.1, 272 aa), CAK95_RS07190 (WP_086087296.1, 253 aa), CAK95_RS09065 (WP_086087622.1, 257 aa), CAK95_RS09730 (WP_086087737.1, 562 aa), CAK95_RS09920 (WP_086087772.1, 279 aa), CAK95_RS11460 (WP_086088038.1, 261 aa), CAK95_RS11495 (WP_086088045.1, 264 aa), CAK95_RS11505 (WP_086088047.1, 704 aa), CAK95_RS12275 (WP_086088178.1, 257 aa), CAK95_RS14975 (WP_183044349.1, 269 aa), CAK95_RS17090 (WP_086088993.1, 265 aa), CAK95_RS17190 (WP_086091485.1, 696 aa), CAK95_RS17405 (WP_086089050.1, 265 aa), CAK95_RS22405 (WP_086089940.1, 353 aa), CAK95_RS22645 (WP_086091591.1, 274 aa), CAK95_RS25430 (WP_086090455.1, 268 aa), CAK95_RS26100 (WP_086090607.1, 263 aa), CAK95_RS27735 (WP_086090904.1, 259 aa), CAK95_RS28290 (WP_086091000.1, 288 aa)
- CaiA, Acyl-CoA dehydrogenase (COG1960; EC 1.3.99.-): CAK95_RS00050 (WP_086085962.1, 407 aa), CAK95_RS00160 (WP_086085981.1, 594 aa), CAK95_RS00315 (WP_157699476.1, 401 aa), CAK95_RS01195 (WP_198343789.1, 402 aa), CAK95_RS05615 (WP_086091210.1, 606 aa), CAK95_RS06370 (WP_086087161.1, 391 aa), CAK95_RS06395 (WP_245303647.1, 392 aa), CAK95_RS07165 (WP_198343815.1, 390 aa), CAK95_RS07760 (WP_245303790.1, 373 aa), CAK95_RS09925 (WP_086087773.1, 394 aa), CAK95_RS10220 (WP_086087824.1, 384 aa), CAK95_RS11920 (WP_086088121.1, 559 aa), CAK95_RS14860 (WP_086088605.1, 393 aa), CAK95_RS14965 (WP_086088624.1, 383 aa), CAK95_RS17185 (WP_198343866.1, 411 aa), CAK95_RS21100 (WP_086089703.1, 375 aa), CAK95_RS21735 (WP_086089819.1, 390 aa), CAK95_RS22095 (WP_086089882.1, 537 aa), CAK95_RS22400 (WP_086089939.1, 379 aa), CAK95_RS27065 (WP_086090782.1, 423 aa), CAK95_RS27155 (WP_086090797.1, 414 aa), CAK95_RS27165 (WP_245303540.1, 397 aa)
- AcpP, Acyl carrier protein (COG0236): CAK95_RS11895 (WP_086091357.1, 86 aa), CAK95_RS20175 (WP_086089545.1, 94 aa), CAK95_RS25890 (WP_086090566.1, 79 aa), CAK95_RS26810 (WP_086090732.1, 2510 aa)
